Gluconeogenesis in Jannaschia helgolandensis

Class: Carbohydrate biosynthesis. Proteins placed by automatic annotation (unreviewed entries).

Member: glucose-6-phosphate isomerase (EC 5.3.1.9). Genes: pgi (SAMN04488526_2621, A0A1H7Q1X9)
  alpha-D-glucose 6-phosphate = beta-D-fructose 6-phosphate [RHEA:11816]
Member: triose-phosphate isomerase (EC 5.3.1.1). Genes: tpiA (SAMN04488526_2030, A0A1H7MRH5)
  D-glyceraldehyde 3-phosphate = dihydroxyacetone phosphate [RHEA:18585]
Member: phosphoenolpyruvate carboxykinase (ATP) (EC 4.1.1.49). Genes: pckA (SAMN04488526_1405, A0A1H7JKY4)
  oxaloacetate + ATP = phosphoenolpyruvate + ADP + CO2 [RHEA:18617]
Member: pyruvate carboxylase (EC 6.4.1.1). Genes: SAMN04488526_1851 (A0A1H7MB01)
  hydrogencarbonate + pyruvate + ATP = oxaloacetate + ADP + phosphate + H(+) [RHEA:20844]
